Protein glycosylation in Nocardia coubleae

Class: Protein modification. Proteins placed by automatic annotation (unreviewed entries).

Other members. Genes: HGA10_15335 (A0A846W7W1)
